MapMan bin: Photosynthesis > calvin cycle > ribulose-1,5-bisphosphat carboxylase/oxygenase (RuBisCo) activity > RuBisCo assembly > CPN60 chaperonin heterodimer > subunit alpha
Species: Triticum aestivum
Database: MapMan bin assignment (PLAZA 5.0)
Identifier: 1.2.1.2.1.1
Parent bin: Photosynthesis > calvin cycle > ribulose-1,5-bisphosphat carboxylase/oxygenase (RuBisCo) activity > RuBisCo assembly > CPN60 chaperonin heterodimer

Genes assigned to this bin (7):
LOC123051176, LOC123087457, LOC123104849, LOC123113127, LOC123114473, LOC123122656, LOC123123902
